Organism: Allosphingosinicella indica. Proteins placed by automatic annotation (unreviewed entries).

Other members. Genes: lspA (SAMN06295910_1696, A0A1X7GFX9)

Pathway: lipoprotein biosynthesis (signal peptide cleavage) (protein modification) in Allosphingosinicella indica.
